Pathway: Protein export - Methanoregula boonei
KEGG pathway mbn03060
Organism: Methanoregula boonei (Prokaryotes > Archaea > Methanobacteriota > Methanoregula)
Derived from the reference map by orthology, which does not show that the pathway is active here.
Class: Genetic Information Processing > Folding, sorting and degradation

## Genes
  Mboo_0555: preprotein translocase, SecY subunit [K03076]
  Mboo_1797: SecD/SecF/SecDF export membrane protein [K03072]
  Mboo_1796: SecD/SecF/SecDF export membrane protein [K03074]
  Mboo_1877: GTP-binding signal recognition particle SRP54, G-domain [K03106; EC 3.6.5.4]
  Mboo_R0007: signal recognition particle RNA [K01983]
  Mboo_1878: signal recognition particle-docking protein FtsY [K03110]
  Mboo_2264: protein translocase SEC61 complex, gamma subunit [K07342]
  Mboo_2309: Ribonucleoprotein complex SRP, Srp19 component [K03105]
  Mboo_0037: hypothetical protein [K13280; EC 3.4.21.89]
